NAD(+) biosynthesis in Denitrobacterium detoxificans

Class: Cofactor biosynthesis. Proteins placed by automatic annotation (unreviewed entries).

Sub-pathway: nicotinate D-ribonucleotide from nicotinate
Step 1 of 1: nicotinate phosphoribosyltransferase (EC 6.3.4.21). Genes: SAMN02910314_00902 (A0A172RYR8)
  5-phospho-alpha-D-ribose 1-diphosphate + nicotinate + ATP + H2O = nicotinate beta-D-ribonucleotide + ADP + phosphate + diphosphate [RHEA:36163]

Sub-pathway: deamido-NAD(+) from nicotinate D-ribonucleotide
Step 1 of 1: nicotinate-nucleotide adenylyltransferase (EC 2.7.7.18). Genes: nadD (SAMN02910314_00878, A0A172RYP5)
  nicotinate beta-D-ribonucleotide + ATP + H(+) = deamido-NAD(+) + diphosphate [RHEA:22860]

Sub-pathway: NAD(+) from deamido-NAD(+) (ammonia route)
Step 1 of 1: NAD(+) synthase (EC 6.3.1.5). Genes: SAMN02910314_01056 (A0A172RZ29)
  deamido-NAD(+) + NH4(+) + ATP = AMP + diphosphate + NAD(+) + H(+) [RHEA:21188]
